Organism: Thermosipho japonicus. Proteins placed by automatic annotation (unreviewed entries).

Sub-pathway: isopentenyl diphosphate from 1-deoxy-D-xylulose 5-phosphate
Step 1 of 6: 1-deoxy-D-xylulose-5-phosphate reductoisomerase (EC 1.1.1.267). Genes: dxr (HNP65_001763, A0A841GTK4)
  2-C-methyl-D-erythritol 4-phosphate + NADP(+) = 1-deoxy-D-xylulose 5-phosphate + NADPH + H(+) [RHEA:13717]
Step 2 of 6: 2-C-methyl-D-erythritol 4-phosphate cytidylyltransferase (EC 2.7.7.60). Genes: ispD (HNP65_001733, A0A841GTI6)
  2-C-methyl-D-erythritol 4-phosphate + CTP + H(+) = 4-CDP-2-C-methyl-D-erythritol + diphosphate [RHEA:13429]
Step 3 of 6: 4-(cytidine 5'-diphospho)-2-C-methyl-D-erythritol kinase (EC 2.7.1.148). Genes: ispE (HNP65_000972, A0A841GMZ4)
  4-CDP-2-C-methyl-D-erythritol + ATP = 4-CDP-2-C-methyl-D-erythritol 2-phosphate + ADP + H(+) [RHEA:18437]
Step 4 of 6: 2-C-methyl-D-erythritol 2,4-cyclodiphosphate synthase (EC 4.6.1.12). Genes: HNP65_000913 (A0A841GKD9)
  4-CDP-2-C-methyl-D-erythritol 2-phosphate = 2-C-methyl-D-erythritol 2,4-cyclic diphosphate + CMP [RHEA:23864]
Step 5 of 6: (E)-4-hydroxy-3-methylbut-2-enyl-diphosphate synthase (flavodoxin) (EC 1.17.7.3). Genes: ispG (HNP65_000937, A0A841GS12)
  (2E)-4-hydroxy-3-methylbut-2-enyl diphosphate + oxidized [flavodoxin] + H2O + 2 H(+) = 2-C-methyl-D-erythritol 2,4-cyclic diphosphate + reduced [flavodoxin] [RHEA:43604]
Step 6 of 6: 4-hydroxy-3-methylbut-2-enyl diphosphate reductase (EC 1.17.7.4). Genes: ispH (HNP65_000022, A0A841GRF0)
  dimethylallyl diphosphate + 2 oxidized [2Fe-2S]-[ferredoxin] + H2O = (2E)-4-hydroxy-3-methylbut-2-enyl diphosphate + 2 reduced [2Fe-2S]-[ferredoxin] + 2 H(+) [RHEA:24825]
  isopentenyl diphosphate + 2 oxidized [2Fe-2S]-[ferredoxin] + H2O = (2E)-4-hydroxy-3-methylbut-2-enyl diphosphate + 2 reduced [2Fe-2S]-[ferredoxin] + 2 H(+) [RHEA:24488]

Pathway: isopentenyl diphosphate biosynthesis via DXP pathway (isoprenoid biosynthesis) in Thermosipho japonicus.
